Pathway: Lysine biosynthesis - Thermobaculum terrenum
KEGG pathway ttr00300
Organism: Thermobaculum terrenum (Prokaryotes > Bacteria > Chloroflexota > Thermobaculum)
The steps and any description are KEGG's general ones. This genome's genes are matched to them by orthology.
Class: Metabolism > Amino acid metabolism

Lysine biosynthesis, mediated by LysW, 2-aminoadipate => lysine (module M00031, complete in this genome):
1. L-2-Aminoadipate => LysW-gamma-L-alpha-aminoadipate. L-2-Aminoadipate + alpha-Aminoadipate carrier protein LysW + ATP <=> LysW-gamma-L-alpha-aminoadipate + ADP + Orthophosphate (R09775, EC 6.3.2.43). Catalysed by [lysine-biosynthesis-protein LysW]---L-2-aminoadipate ligase: Tter_0316, Tter_0318.
2. LysW-gamma-L-alpha-aminoadipate => LysW-gamma-L-alpha-aminoadipyl 6-phosphate. LysW-gamma-L-alpha-aminoadipate + ATP <=> LysW-gamma-L-alpha-aminoadipyl 6-phosphate + ADP (R09776, EC 2.7.2.17). Catalysed by [amino group carrier protein]-L-2-aminoadipate/L-glutamate 6-kinase: Tter_0320.
3. LysW-gamma-L-alpha-aminoadipyl 6-phosphate => LysW-gamma-L-alpha-aminoadipate 6-semialdehyde. LysW-gamma-L-alpha-aminoadipyl 6-phosphate + NADPH + H+ <=> LysW-gamma-L-alpha-aminoadipate 6-semialdehyde + NADP+ + Orthophosphate (R09777, EC 1.2.1.103). Catalysed by [amino group carrier protein]-6-phospho-L-2-aminoadipate/5-phospho-L-glutamate reductase: Tter_0319.
4. LysW-gamma-L-alpha-aminoadipate 6-semialdehyde => LysW-gamma-L-lysine. LysW-gamma-L-alpha-aminoadipate 6-semialdehyde + L-Glutamate <=> LysW-gamma-L-lysine + 2-Oxoglutarate (R09778, EC 2.6.1.118). Catalysed by [amino-group carrier protein]-gamma-(L-lysyl/L-ornithyl)-L-glutamate aminotransferase: Tter_0321.
5. LysW-gamma-L-lysine => L-Lysine. LysW-gamma-L-lysine + H2O <=> L-Lysine + alpha-Aminoadipate carrier protein LysW (R09779, EC 3.5.1.130). Catalysed by [amino group carrier protein]-lysine/ornithine hydrolase: Tter_0317.

Further reactions:
- 2-Oxoglutarate + Acetyl-CoA => (R)-2-Hydroxybutane-1,2,4-tricarboxylate. Acetyl-CoA + H2O + 2-Oxoglutarate <=> (R)-2-Hydroxybutane-1,2,4-tricarboxylate + CoA (R00271, EC 2.3.3.14). Catalysed by homocitrate synthase: Tter_2761.
- L-Aspartate => 4-Phospho-L-aspartate. ATP + L-Aspartate <=> ADP + 4-Phospho-L-aspartate (R00480, EC 2.7.2.4). Catalysed by aspartate kinase: Tter_0843.
- 4-Phospho-L-aspartate => L-Aspartate 4-semialdehyde. L-Aspartate 4-semialdehyde + Orthophosphate + NADP+ <=> 4-Phospho-L-aspartate + NADPH + H+ (R02291, EC 1.2.1.11). Catalysed by aspartate-semialdehyde dehydrogenase: Tter_0845.
- meso-2,6-Diaminoheptanedioate => L-Lysine. meso-2,6-Diaminoheptanedioate <=> L-Lysine + CO2 (R00451, EC 4.1.1.20). Catalysed by diaminopimelate decarboxylase: Tter_0834.
- meso-2,6-Diaminoheptanedioate => UDP-N-acetylmuramoyl-L-alanyl-gamma-D-glutamyl-meso-2,6-diaminopimelate. ATP + UDP-N-acetylmuramoyl-L-alanyl-D-glutamate + meso-2,6-Diaminoheptanedioate <=> ADP + Orthophosphate + UDP-N-acetylmuramoyl-L-alanyl-gamma-D-glutamyl-meso-2,6-diaminopimelate (R02788, EC 6.3.2.13). Catalysed by UDP-N-acetylmuramoyl-L-alanyl-D-glutamate--2,6-diaminopimelate ligase: Tter_0951.
- UDP-N-acetylmuramoyl-L-alanyl-gamma-D-glutamyl-meso-2,6-diaminopimelate => UDP-N-acetylmuramoyl-L-alanyl-D-glutamyl-6-carboxy-L-lysyl-D-alanyl-D-alanine. ATP + UDP-N-acetylmuramoyl-L-alanyl-gamma-D-glutamyl-meso-2,6-diaminopimelate + D-Alanyl-D-alanine <=> ADP + Orthophosphate + UDP-N-acetylmuramoyl-L-alanyl-D-glutamyl-6-carboxy-L-lysyl-D-alanyl-D-alanine (R04617, EC 6.3.2.10). Catalysed by UDP-N-acetylmuramoyl-tripeptide--D-alanyl-D-alanine ligase: Tter_1613.
- L-Homoserine <=> L-Aspartate 4-semialdehyde. L-Homoserine + NAD+ <=> L-Aspartate 4-semialdehyde + NADH + H+ (R01773, EC 1.1.1.3). Catalysed by homoserine dehydrogenase: Tter_0844.
- L-Homoserine <=> L-Aspartate 4-semialdehyde. L-Homoserine + NADP+ <=> L-Aspartate 4-semialdehyde + NADPH + H+ (R01775, EC 1.1.1.3). Catalysed by homoserine dehydrogenase: Tter_0844.

Other genes on the map:
- Tter_0315: lysine biosynthesis protein LysW [K05826]

Modules complete in this genome:
- Lysine biosynthesis, mediated by LysW, 2-aminoadipate => lysine (M00031)
